Pathway: Ribosome biogenesis in eukaryotes - Thiobacillus sedimenti
KEGG pathway tsw03008
Organism: Thiobacillus sedimenti (Prokaryotes > Bacteria > Betaproteobacteria > Thiobacillus)
The steps and any description are KEGG's general ones. This genome's genes are matched to them by orthology.
Only part of this genome's gene assignments is listed here.
Class: Genetic Information Processing > Translation

## Genes
* rnc (VA613_11435): ribonuclease III [K03685; EC 3.1.26.3]
* orn (VA613_10130): oligoribonuclease [K13288; EC 3.1.-.-]
